L-lysine degradation via saccharopine pathway in Heyndrickxia oleronia

Class: Amino-acid degradation. Proteins placed by automatic annotation (unreviewed entries).

Sub-pathway: glutaryl-CoA from L-lysine
Step 6 of 6: dihydrolipoyllysine-residue succinyltransferase (EC 2.3.1.61). Genes: BWZ43_18295 (A0A8E2I592)
  N(6)-[(R)-dihydrolipoyl]-L-lysyl-[protein] + succinyl-CoA = N(6)-[(R)-S(8)-succinyldihydrolipoyl]-L-lysyl-[protein] + CoA [RHEA:15213]
